Pathway: D-Amino acid metabolism - Qipengyuania xiapuensis
KEGG pathway qxi00470
Organism: Qipengyuania xiapuensis (Prokaryotes > Bacteria > Alphaproteobacteria > Qipengyuania)
Genes are placed on KEGG's reference pathway by orthology. The organism may not use every step.
Only part of this genome's gene assignments is listed here.
Class: Metabolism > Metabolism of other amino acids

[Reactions]
  D-Arginine => 5-Guanidino-2-oxopentanoate. D-Arginine + Acceptor + H2O <=> 5-Guanidino-2-oxopentanoate + Ammonia + Reduced acceptor (R11018, EC 1.4.99.6). Catalysed by D-arginine dehydrogenase: K3162_11410.
  L-Alanine <=> D-Alanine (R00401, EC 5.1.1.1). Catalysed by alanine racemase: alr (K3162_01565).
  L-Aspartate <=> D-Aspartate (R00491, EC 5.1.1.13). Catalysed by aspartate racemase: K3162_04590.
  D-Glutamine => D-Glutamate. D-Glutamine + H2O <=> D-Glutamate + Ammonia (R01579, EC 3.5.1.2). Catalysed by glutaminase: K3162_05005; phosphoribosylformylglycinamidine synthase subunit PurQ / glutaminase: purQ (K3162_04515).
  D-Glutamate => UDP-N-acetylmuramoyl-L-alanyl-D-glutamate. ATP + UDP-N-acetylmuramoyl-L-alanine + D-Glutamate <=> ADP + Orthophosphate + UDP-N-acetylmuramoyl-L-alanyl-D-glutamate (R02783, EC 6.3.2.9). Catalysed by UDP-N-acetylmuramoylalanine--D-glutamate ligase: murD (K3162_11660).
  L-Glutamate <=> D-Glutamate (R00260, EC 5.1.1.3). Catalysed by glutamate racemase: murI (K3162_12700).
  LL-2,6-Diaminoheptanedioate <=> meso-2,6-Diaminoheptanedioate (R02735, EC 5.1.1.7). Catalysed by diaminopimelate epimerase: dapF (K3162_03505).
  meso-2,6-Diaminoheptanedioate => L-Lysine. meso-2,6-Diaminoheptanedioate <=> L-Lysine + CO2 (R00451, EC 4.1.1.20). Catalysed by diaminopimelate decarboxylase: lysA (K3162_04910).
